Hypericibacter-adhaerens (paromita98/RECONSTRUCTION-OF-GENOME-SCALE-METABOLIC-MODEL): L-phenylalanine degradation II (anaerobic)
Organism: Hypericibacter adhaerens
6 reactions and 22 genes.

1. L-Tryptophan:2-oxoglutarate aminotransferase, EC 2.6.1.1, 2.6.1.57, 2.6.1.27
   2-Oxoglutarate + L-Tryptophan <-> L-Glutamate + Indolepyruvate  (cytosol)
   Genes: NZ_CP042582_1_1110883_1112049 or NZ_CP042582_1_1936858_1938024 or NZ_CP042582_1_2632796_2633956
   KEGG R00684; MetaNetX MNXR104947

2. L-Phenylalanine:2-oxoglutarate aminotransferase, EC 2.6.1.1, 2.6.1.57, 2.6.1.27
   2-Oxoglutarate + L-Phenylalanine <-> L-Glutamate + Phenylpyruvate  (cytosol)
   Genes: NZ_CP042582_1_1110883_1112049 or NZ_CP042582_1_1936858_1938024 or NZ_CP042582_1_2632796_2633956
   MetaNetX MNXR102631

3. 5-Hydroxy-L-tryptophan:2-oxoglutarate aminotransferase, EC 2.6.1.1, 2.6.1.57, 2.6.1.27
   2-Oxoglutarate + 5-Hydroxy-L-tryptophan <-> L-Glutamate + 5-Hydroxyindolepyruvate  (cytosol)
   Genes: NZ_CP042582_1_1110883_1112049 or NZ_CP042582_1_1936858_1938024 or NZ_CP042582_1_2632796_2633956
   MetaNetX MNXR107675

4. phenylpyruvate carboxy-lyase (phenylacetaldehyde-forming), EC 4.1.1.43
   H+ + Phenylpyruvate -> CO2 + alpha-Tolualdehyde  (cytosol)
   MetaNetX MNXR103152

5. Phenylacetaldehyde:NAD+ oxidoreductase, EC 1.2.1.5
   H2O + NAD + alpha-Tolualdehyde <-> H+ + NADH + PACT  (cytosol)
   Genes: NZ_CP042582_1_1089414_1090832 or NZ_CP042582_1_1453687_1452206 or NZ_CP042582_1_1532107_1530818 or NZ_CP042582_1_1991479_1992948 or NZ_CP042582_1_2425901_2427379 or NZ_CP042582_1_2951513_2950020 or NZ_CP042582_1_2965782_2967065 or NZ_CP042582_1_3060313_3058838 or NZ_CP042582_1_3361473_3360076 or NZ_CP042582_1_4032050_4030602 or NZ_CP042582_1_4076537_4075089 or NZ_CP042582_1_5062143_5063585 or NZ_CP042582_1_5118414_5119880 or NZ_CP042582_1_5321976_5320555 or NZ_CP042582_1_5355824_5357293 or NZ_CP042582_1_714581_713151 or NZ_CP042582_1_716219_714801 or NZ_CP042582_1_722173_720722 or NZ_CP042582_1_957101_958552
   KEGG R02536; MetaNetX MNXR95743

6. 3-(indol-3-yl)pyruvate carboxy-lyase [(2-indol-3-yl)acetaldehyde-forming], EC 4.1.1.43
   H+ + Indolepyruvate -> CO2 + Indoleacetaldehyde  (cytosol)
   KEGG R01974; MetaNetX MNXR100837

Genes: NZ_CP042582_1_1110883_1112049, NZ_CP042582_1_1936858_1938024, NZ_CP042582_1_2632796_2633956, NZ_CP042582_1_1089414_1090832, NZ_CP042582_1_1453687_1452206, NZ_CP042582_1_1532107_1530818, NZ_CP042582_1_1991479_1992948, NZ_CP042582_1_2425901_2427379, NZ_CP042582_1_2951513_2950020, NZ_CP042582_1_2965782_2967065, NZ_CP042582_1_3060313_3058838, NZ_CP042582_1_3361473_3360076, NZ_CP042582_1_4032050_4030602, NZ_CP042582_1_4076537_4075089, NZ_CP042582_1_5062143_5063585, NZ_CP042582_1_5118414_5119880, NZ_CP042582_1_5321976_5320555, NZ_CP042582_1_5355824_5357293, NZ_CP042582_1_714581_713151, NZ_CP042582_1_716219_714801, NZ_CP042582_1_722173_720722, NZ_CP042582_1_957101_958552